# Fluorobenzoate degradation - Pseudomonas oryzihabitans PRS08-11306
KEGG pathway ppsl00364
Organism: Pseudomonas oryzihabitans PRS08-11306 (Prokaryotes > Bacteria > other Gammaproteobacteria > Pseudomonas)
Derived from the reference map by orthology, which does not show that the pathway is active here.
Class: Metabolism > Xenobiotics biodegradation and metabolism

[Reactions]
  Bromoxynil => 3,5-Dibromo-4-hydroxybenzamide. Bromoxynil + H2O <=> 3,5-Dibromo-4-hydroxybenzamide (R07780, EC 4.2.1.84). Catalysed by nitrile hydratase subunit alpha: BJP27_22295; nitrile hydratase subunit beta: BJP27_22290.
  2-Fluorobenzoate => 2-Fluorocyclohexadiene-cis,cis-1,2-diol-1-carboxylate. 2-Fluorobenzoate + NADH + H+ + Oxygen <=> 2-Fluorocyclohexadiene-cis,cis-1,2-diol-1-carboxylate + NAD+ (R08100, EC 1.14.12.10). Catalysed by benzoate/toluate 1,2-dioxygenase subunit alpha: BJP27_02350; benzoate/toluate 1,2-dioxygenase subunit beta: BJP27_02345; benzoate/toluate 1,2-dioxygenase reductase component: BJP27_02340.
  2-Fluorobenzoate => 6-Fluorocyclohexadiene-cis,cis-1,2-diol-1-carboxylate. 2-Fluorobenzoate + NADH + H+ + Oxygen <=> 6-Fluorocyclohexadiene-cis,cis-1,2-diol-1-carboxylate + NAD+ (R08101, EC 1.14.12.10). Catalysed by benzoate/toluate 1,2-dioxygenase subunit alpha: BJP27_02350; benzoate/toluate 1,2-dioxygenase subunit beta: BJP27_02345; benzoate/toluate 1,2-dioxygenase reductase component: BJP27_02340.
  3-Fluorocatechol => 2-Fluoro-cis,cis-muconate. 3-Fluorocatechol + Oxygen <=> 2-Fluoro-cis,cis-muconate (R08114, EC 1.13.11.1). Catalysed by catechol 1,2-dioxygenase: BJP27_02360.
  5-Fluoromuconolactone => 2-Maleylacetate. 5-Fluoromuconolactone + H2O <=> 2-Maleylacetate + Hydrofluoric acid (R08120, EC 3.1.1.45). Catalysed by carboxymethylenebutenolidase: BJP27_00980, BJP27_10250.
  4-Fluorocatechol => 3-Fluoro-cis,cis-muconate. 4-Fluorocatechol + Oxygen <=> 3-Fluoro-cis,cis-muconate (R08115, EC 1.13.11.1). Catalysed by catechol 1,2-dioxygenase: BJP27_02360.
  3-Fluoro-cis,cis-muconate <=> 4-Fluoromuconolactone (R08116, EC 5.5.1.1). Catalysed by muconate cycloisomerase: BJP27_02370.
  4-Fluoromuconolactone => 2-Maleylacetate. 4-Fluoromuconolactone + H2O <=> 2-Maleylacetate + Hydrofluoric acid (R08121, EC 3.1.1.45). Catalysed by carboxymethylenebutenolidase: BJP27_00980, BJP27_10250.
  3-Fluorobenzoate => 3-Fluorocyclohexadiene-cis,cis-1,2-diol-1-carboxylate. 3-Fluorobenzoate + NADH + Oxygen + H+ <=> 3-Fluorocyclohexadiene-cis,cis-1,2-diol-1-carboxylate + NAD+ (R08108, EC 1.14.12.10). Catalysed by benzoate/toluate 1,2-dioxygenase subunit alpha: BJP27_02350; benzoate/toluate 1,2-dioxygenase subunit beta: BJP27_02345; benzoate/toluate 1,2-dioxygenase reductase component: BJP27_02340.
  3-Fluorocyclohexadiene-cis,cis-1,2-diol-1-carboxylate => 3-Fluorocatechol. 3-Fluorocyclohexadiene-cis,cis-1,2-diol-1-carboxylate + NAD+ <=> 3-Fluorocatechol + NADH + CO2 + H+ (R08111, EC 1.3.1.25). Catalysed by dihydroxycyclohexadiene carboxylate dehydrogenase: benD (BJP27_02335).
  3-Fluorobenzoate => 5-Fluorocyclohexadiene-cis,cis-1,2-diol-1-carboxylate. 3-Fluorobenzoate + NADH + H+ + Oxygen <=> 5-Fluorocyclohexadiene-cis,cis-1,2-diol-1-carboxylate + NAD+ (R08109, EC 1.14.12.10). Catalysed by benzoate/toluate 1,2-dioxygenase subunit alpha: BJP27_02350; benzoate/toluate 1,2-dioxygenase subunit beta: BJP27_02345; benzoate/toluate 1,2-dioxygenase reductase component: BJP27_02340.
  5-Fluorocyclohexadiene-cis,cis-1,2-diol-1-carboxylate => 4-Fluorocatechol. 5-Fluorocyclohexadiene-cis,cis-1,2-diol-1-carboxylate + NAD+ <=> 4-Fluorocatechol + NADH + CO2 + H+ (R08112, EC 1.3.1.25). Catalysed by dihydroxycyclohexadiene carboxylate dehydrogenase: benD.
  4-Fluorobenzoate => 4-Fluorocyclohexadiene-cis,cis-1,2-diol-1-carboxylate. 4-Fluorobenzoate + NADH + H+ + Oxygen <=> 4-Fluorocyclohexadiene-cis,cis-1,2-diol-1-carboxylate + NAD+ (R08110, EC 1.14.12.10). Catalysed by benzoate/toluate 1,2-dioxygenase subunit alpha: BJP27_02350; benzoate/toluate 1,2-dioxygenase subunit beta: BJP27_02345; benzoate/toluate 1,2-dioxygenase reductase component: BJP27_02340.
  4-Fluorocyclohexadiene-cis,cis-1,2-diol-1-carboxylate => 4-Fluorocatechol. 4-Fluorocyclohexadiene-cis,cis-1,2-diol-1-carboxylate + NAD+ <=> 4-Fluorocatechol + NADH + CO2 + H+ (R08113, EC 1.3.1.25). Catalysed by dihydroxycyclohexadiene carboxylate dehydrogenase: benD.
